Polyketide sugar unit biosynthesis - Clostridium scindens
KEGG pathway csci00523
Organism: Clostridium scindens (Prokaryotes > Bacteria > Clostridia > Lachnoclostridium)
Genes are placed on KEGG's reference pathway by orthology. The organism may not use every step.
Class: Metabolism > Metabolism of terpenoids and polyketides

dTDP-L-Rha biosynthesis, Glc-1P => dTDP-L-Rha (module M00793, complete in this genome):
1) D-Glucose 1-phosphate => dTDP-glucose. dTTP + D-Glucose 1-phosphate <=> Diphosphate + dTDP-glucose (R02328, EC 2.7.7.24). Catalysed by glucose-1-phosphate thymidylyltransferase: rmlA (HDCHBGLK_03609).
2) dTDP-glucose => dTDP-4-oxo-6-deoxy-D-glucose. dTDP-glucose <=> dTDP-4-oxo-6-deoxy-D-glucose + H2O (R06513, EC 4.2.1.46). Catalysed by dTDP-glucose 4,6-dehydratase: rffG_1 (HDCHBGLK_03608).
3) dTDP-4-oxo-6-deoxy-D-glucose <=> dTDP-4-dehydro-beta-L-rhamnose (R06514, EC 5.1.3.13). Catalysed by dTDP-4-dehydrorhamnose 3,5-epimerase: rfbC (HDCHBGLK_03606).
4) dTDP-4-dehydro-beta-L-rhamnose => dTDP-L-rhamnose. dTDP-L-rhamnose + NADP+ <=> dTDP-4-dehydro-beta-L-rhamnose + NADPH + H+ (R02777, EC 1.1.1.133). Catalysed by dTDP-4-dehydrorhamnose reductase: rfbD_1 (HDCHBGLK_03066), rfbD_2 (HDCHBGLK_03607).

Modules complete in this genome:
dTDP-L-Rha biosynthesis, Glc-1P => dTDP-L-Rha (M00793)
